Organism: Caldinitratiruptor microaerophilus JCM 16183, genome GCF_025999835.1 (Clostridia); 12 of 12 orthologous groups of one pathway present.

- ArgA, N-acetylglutamate synthase (COG1246; EC 2.3.1.1): caldi_RS11885 (WP_264841969.1, 173 aa)
- ArgJ, Glutamate N-acetyltransferase (ornithine transacetylase) (COG1364; EC 2.3.1.1;EC 2.3.1.35): caldi_RS11880 (WP_264841968.1, 406 aa)
- ArgB, N-acetylglutamate kinase (COG0548; EC 2.7.2.8): caldi_RS11875 (WP_264841967.1, 291 aa)
- ArgC, N-acetyl-gamma-glutamylphosphate reductase (COG0002; EC 1.2.1.38): caldi_RS11890 (WP_264841970.1, 348 aa)
- ArgD, Acetylornithine aminotransferase (COG0160; EC 2.6.1.11): caldi_RS05875 (WP_264844170.1, 448 aa), caldi_RS12070 (WP_264842006.1, 446 aa)
- ArgD, Acetylornithine aminotransferase (COG4992; EC 2.6.1.11;EC 2.6.1.17): caldi_RS05815 (WP_264844159.1, 428 aa), caldi_RS11870 (WP_264841966.1, 397 aa)
- ArgE, Acetylornithine deacetylase (COG0624; EC 3.5.1.16): caldi_RS01880 (WP_264843407.1, 421 aa), caldi_RS02155 (WP_264843471.1, 389 aa), caldi_RS03070 (WP_264843647.1, 385 aa), caldi_RS03420 (WP_264843714.1, 459 aa), caldi_RS03690 (WP_264843763.1, 423 aa), caldi_RS05890 (WP_264844174.1, 424 aa), caldi_RS05940 (WP_264844186.1, 423 aa), caldi_RS08945 (WP_264841434.1, 458 aa), caldi_RS16320 (WP_264842801.1, 393 aa)
- CarA, Carbamoylphosphate synthase small subunit (COG0505; EC 6.3.5.5): caldi_RS11850 (WP_264841962.1, 419 aa)
- CarB, Carbamoylphosphate synthase large subunit (COG0458; EC 6.3.5.5): caldi_RS11845 (WP_264841961.1, 1096 aa)
- ArgF, Ornithine carbamoyltransferase (COG0078; EC 2.1.3.3): caldi_RS11270 (WP_264841865.1, 312 aa)
- ArgG, Argininosuccinate synthase (COG0137; EC 6.3.4.5): caldi_RS11865 (WP_264841965.1, 407 aa)
- ArgH, Argininosuccinate lyase (COG0165; EC 4.3.2.1): caldi_RS11855 (WP_264841963.1, 482 aa)

Pathway or system: Arginine biosynthesis.
